One subsystem of EMBL GEMs Bacillus litoralis C44, a genome-scale metabolic model of Bacillus litoralis C44: 3 reactions and 5 genes.
The model file names no subsystems; reactions are grouped by the subsystem or pathway that their identifiers have in BiGG, VMH, KEGG or MetaCyc, so a group may be only a fragment of its pathway.

reaction | equation | compartment | EC | gene rule | PMID
Alcohol dehydrogenase  glycerol  NADP | D-Glyceraldehyde + H+ + Nicotinamide adenine dinucleotide phosphate - reduced -> Glycerol + Nicotinamide adenine dinucleotide phosphate | cytosol | 1.1.1.72 | WP_066336760.1 or WP_066339874.1 | -
Dihydroxyacetone kinase | ATP + Dihydroxyacetone -> ADP + Dihydroxyacetone phosphate + H+ | cytosol | 2.7.1.29 | WP_066329797.1 | -
D-Glyceraldehyde dehydrogenase | D-Glyceraldehyde + H2O + Nicotinamide adenine dinucleotide -> (R)-Glycerate + 2 H+ + Nicotinamide adenine dinucleotide - reduced | cytosol | 1.2.1.3 | WP_066329009.1 or WP_066336213.1 | -

Genes: WP_066336760.1, WP_066339874.1, WP_066329797.1, WP_066329009.1, WP_066336213.1

Subsystem: Glycerolipid metabolism